# Bacterial secretion system - Weissella koreensis
KEGG pathway wko03070
Organism: Weissella koreensis (Prokaryotes > Bacteria > Bacilli > Weissella)
Derived from the reference map by orthology, which does not show that the pathway is active here.
Class: Environmental Information Processing > Membrane transport

## Genes
- secE (WKK_03175): preprotein translocase subunit SecE [K03073]
- WKK_04930: SecG [K03075]
- secY (WKK_06640): preprotein translocase subunit SecY [K03076]
- secY (WKK_02620): preprotein translocase subunit SecY [K03076]
- WKK_00215: preprotein translocase subunit SecY [K03076]
- WKK_00790: preprotein translocase subunit YajC [K03210]
- WKK_03840: cell division protein [K03217]
- WKK_00415: 60 kDa inner membrane protein [K03217]
- WKK_02360: preprotein translocase subunit SecA [K03070; EC 7.4.2.8]
- WKK_00220: preprotein translocase subunit SecA [K03070; EC 7.4.2.8]
- WKK_06615: preprotein translocase subunit SecA [K03070; EC 7.4.2.8]
- WKK_00595: signal recognition particle-docking protein FtsY [K03110]
- WKK_00585: signal recognition particle protein [K03106; EC 3.6.5.4]
